Clusters of the STRING functional association network
Organism: Thermococcus onnurineus NA1

Starch and sucrose metabolism, and Carbohydrate transmembrane transporter activity: TON_RS00805, malP, TON_RS08470, TON_RS08760, TON_RS09115, TON_RS09120, TON_RS09125, TON_RS09130, TON_RS09135, TON_RS09140, TON_RS09145, trmBL1, TON_RS09155
Carbohydrate transmembrane transporter activity, and TOBE domain: TON_RS09120, TON_RS09125, TON_RS09130, TON_RS09135, TON_RS09140
Starch and sucrose metabolism: TON_RS00805, malP, TON_RS08470, TON_RS08760, TON_RS09145, TON_RS09155
Mixed, incl. PmbA/TldA metallopeptidase domain 1, and Alpha amylase: TON_RS07395, TON_RS07400, TON_RS07405, TON_RS07410, TON_RS07415, TON_RS07420
Mixed, incl. Molybdate/tungstate binding, C-terminal, and Bacterial extracellular solute-binding protein: TON_RS04915, TON_RS04995, TON_RS05000, TON_RS10795, TON_RS05015, TON_RS05020, TON_RS05025, TON_RS05030, TON_RS05035, TON_RS05040, TON_RS10010, TON_RS10015, TON_RS10020
Mixed, incl. TOBE domain, and FMN-binding split barrel: TON_RS05015, TON_RS05020, TON_RS05025, TON_RS05030, TON_RS05035
Mixed, incl. Glycerophospholipid metabolism, and MFS/sugar transport protein: TON_RS00620, TON_RS00730, TON_RS01030, TON_RS01035, TON_RS01040, TON_RS01045, TON_RS01050, TON_RS01060, TON_RS01065, TON_RS01070, TON_RS01850, TON_RS01860, TON_RS02650, TON_RS02655, TON_RS02660
Mixed, incl. MFS/sugar transport protein, and Glycerophosphodiester phosphodiesterase domain: TON_RS00620, TON_RS00730, TON_RS01030, TON_RS01035, TON_RS01040, TON_RS01045, TON_RS01050, TON_RS01060, TON_RS01065, TON_RS01070
MFS/sugar transport protein, and Glycerophosphodiester phosphodiesterase domain: TON_RS01030, TON_RS01035, TON_RS01040, TON_RS01045, TON_RS01050
4-hydroxyproline catabolic process, and Peptidase M50: TON_RS01850, TON_RS01860, TON_RS02650, TON_RS02655, TON_RS02660
Mostly uncharacterized, incl. Anion transport, and Protein of unknown function DUF47: TON_RS04210, TON_RS04600, TON_RS04605, TON_RS04610, TON_RS04630, TON_RS04635, TON_RS04640, TON_RS04645, TON_RS04650, TON_RS07025, TON_RS07030, TON_RS07465, TON_RS07475, otg, TON_RS07485, TON_RS07490, TON_RS07495, TON_RS07520, TON_RS07880, TON_RS07885, TON_RS07890, TON_RS07895, TON_RS07900, TON_RS07920, TON_RS07925, TON_RS07930, TON_RS07935, TON_RS07940, TON_RS08475, TON_RS08480, TON_RS08485, TON_RS08490, TON_RS08505, TON_RS08510, TON_RS08515, TON_RS08520
Mixed, incl. Anion transport, and Protein of unknown function DUF47: TON_RS04210, TON_RS04600, TON_RS04605, TON_RS04610, TON_RS04630, TON_RS04635, TON_RS04640, TON_RS04645, TON_RS04650, TON_RS07465, TON_RS07475, otg, TON_RS07485, TON_RS07490, TON_RS07495, TON_RS07520, TON_RS07920, TON_RS07925, TON_RS07930, TON_RS07935, TON_RS07940, TON_RS08475, TON_RS08480, TON_RS08485, TON_RS08490, TON_RS08505, TON_RS08510, TON_RS08515, TON_RS08520
Mixed, incl. Helix_turn_helix, Arsenical Resistance Operon Repressor, and Anion transmembrane transporter activity: TON_RS04210, TON_RS04600, TON_RS04605, TON_RS04610, TON_RS04630, TON_RS04635, TON_RS04640, TON_RS04645, TON_RS04650, TON_RS08475, TON_RS08480, TON_RS08485, TON_RS08490, TON_RS08505, TON_RS08510, TON_RS08515, TON_RS08520
Mixed, incl. Endomembrane system, and Response to extracellular stimulus: TON_RS04630, TON_RS04635, TON_RS04640, TON_RS04645, TON_RS04650
Mixed, incl. Helix_turn_helix, Arsenical Resistance Operon Repressor, and Citrate transporter: TON_RS08475, TON_RS08480, TON_RS08485, TON_RS08490, TON_RS08505, TON_RS08510, TON_RS08515, TON_RS08520
Mixed, incl. Protein of unknown function DUF47, and Phosphate transporter: TON_RS07465, TON_RS07475, otg, TON_RS07485, TON_RS07490, TON_RS07495, TON_RS07520, TON_RS07920, TON_RS07925, TON_RS07930, TON_RS07935, TON_RS07940
Mixed, incl. O-methyltransferase activity, and Cation/H+ exchanger: TON_RS07475, otg, TON_RS07485, TON_RS07490, TON_RS07495
Mixed, incl. Phosphate transport, and Protein of unknown function DUF47: TON_RS07920, TON_RS07925, TON_RS07930, TON_RS07935, TON_RS07940
Mixed, incl. WD40-like beta propeller, and Replication factor A protein-like: TON_RS07880, TON_RS07885, TON_RS07890, TON_RS07895, TON_RS07900
Mixed, incl. One-carbon metabolism, and Methyltransferase type 11: mat, TON_RS02925, TON_RS02930, TON_RS02935, TON_RS02950, TON_RS02955, TON_RS04295, TON_RS04300, TON_RS05850, TON_RS05855, TON_RS05860, TON_RS05865, TON_RS05870, TON_RS05875, TON_RS05880, TON_RS05885, TON_RS06135, ahcY, TON_RS06145, tsaA
Mixed, incl. One-carbon metabolism, and GNAT domain: mat, TON_RS05850, TON_RS05855, TON_RS05860, TON_RS05865, TON_RS05870, TON_RS05875, TON_RS05880, TON_RS05885, TON_RS06135, ahcY, TON_RS06145, tsaA
Mixed, incl. GNAT domain, and MFS transporter superfamily: TON_RS05850, TON_RS05855, TON_RS05860, TON_RS05870, TON_RS05875, TON_RS05880, TON_RS05885
Mixed, incl. One-carbon metabolism, and Tryptophan metabolic process: mat, TON_RS05865, TON_RS06135, ahcY, TON_RS06145, tsaA
Mixed, incl. Tellurite resistance protein TehB, and Aminotransferases, class-I, pyridoxal-phosphate-binding site: TON_RS02925, TON_RS02930, TON_RS02935, TON_RS04295, TON_RS04300
Mostly uncharacterized, incl. Queuosine metabolic process, and Protein MJ0683-like: TON_RS02370, TON_RS02375, queE, TON_RS02385, TON_RS02390, TON_RS02395, TON_RS03000, TON_RS03170, TON_RS03180, tgtA, TON_RS03195, TON_RS03200, TON_RS03210, TON_RS03215, TON_RS03220, TON_RS03225, TON_RS03230, TON_RS03280, TON_RS04735, TON_RS05925, TON_RS06200, TON_RS06205, TON_RS06210, queC, TON_RS06525, snatA, TON_RS06535, TON_RS06540, TON_RS07115, TON_1401, cutA, TON_RS07605, TON_RS09905, TON_RS09910, secG
Mostly uncharacterized, incl. Phosphoglycolate phosphatase-like, domain 2, and Copper ion binding: TON_RS03195, TON_RS03200, TON_RS03210, TON_RS03215, TON_RS03220, TON_RS03225, TON_RS03230, TON_RS03280, TON_RS05925, TON_RS06200, TON_RS06205, TON_RS06210, cutA, TON_RS07605, TON_RS09905, TON_RS09910, secG
Mixed, incl. Phosphoglycolate phosphatase-like, domain 2, and Double zinc ribbon: TON_RS03195, TON_RS03200, TON_RS03210, TON_RS03215, TON_RS03220, TON_RS03225, TON_RS03230, TON_RS05925, TON_RS06200, TON_RS06205, TON_RS06210
Mixed, incl. Phosphoglycolate phosphatase-like, domain 2, and Double zinc ribbon: TON_RS03210, TON_RS03215, TON_RS03220, TON_RS03225, TON_RS03230, TON_RS05925
Mixed, incl. Copper ion binding, and Translocation: TON_RS03280, cutA, TON_RS07605, TON_RS09905, TON_RS09910, secG
Mixed, incl. Queuosine metabolic process, and Queuine tRNA-ribosyltransferase-like: TON_RS02370, TON_RS02375, queE, TON_RS02385, TON_RS02390, TON_RS02395, TON_RS03000, TON_RS03170, TON_RS03180, tgtA, TON_RS04735, queC, TON_RS07115, TON_1401
Queuosine metabolic process, and Queuine tRNA-ribosyltransferase-like: queE, TON_RS03000, TON_RS03170, TON_RS03180, tgtA, TON_RS04735, queC
Ribosome biogenesis, and Exosome: rrp4, rrp41, rrp42, rtcA, truB, rps4, rps11, nop10, TON_RS01590, rps8e, TON_RS01865, csl4, nep1, TON_RS02355, TON_RS03935, rpl7ae, tmcA, TON_RS06270, TON_RS06570, flpA, TON_RS08855, TON_RS09915
sno(s)RNA-containing ribonucleoprotein complex, and Nuclear lumen: truB, nop10, TON_RS01590, rps8e, TON_RS01865, TON_RS02355, rpl7ae, TON_RS06270, TON_RS06570, flpA, TON_RS08855, TON_RS09915
RNA polymerase subunit RPABC4/transcription elongation factor Spt4, and Transmembrane: TON_RS02370, TON_RS02375, TON_RS02385, TON_RS02390, TON_RS02395
sno(s)RNA-containing ribonucleoprotein complex, and Ribosomal protein L7Ae/L30e/S12e/Gadd45: truB, nop10, rpl7ae, TON_RS06270, TON_RS06570, flpA
Mixed, incl. AAA ATPase, CDC48 family, and Response to hydrogen peroxide: TON_RS05675, TON_RS05680, TON_RS05685, TON_RS05690, TON_1116
Mixed, incl. RNA modification, and Protein maturation: TON_RS00090, TON_RS00095, TON_RS00295, TON_RS01715, TON_RS01720, rgy, lplB, TON_RS03005, rtcB, TON_RS03680, TON_RS03685, TON_0717, TON_0815, thiI, rlmD, TON_RS05130, TON_RS05135, thiI-2, TON_RS05145, TON_RS05150, xerA, TON_RS05170, sfsA, TON_RS06770, TON_RS06775, lrpA, TON_RS07720, lplA, trm14, TON_RS08540, TON_RS08545, TON_RS08550, TON_RS08555, TON_RS08560, TON_RS08610, TON_RS08635, TON_RS08640, TON_RS09075, TON_RS09080, TON_RS10050, TON_RS10055, TON_RS02610
Mostly uncharacterized, incl. Protein lipoylation, and Type II secretion system GspF domain superfamily: TON_RS00090, TON_RS00095, TON_RS00295, TON_RS01715, TON_RS01720, rgy, lplB, TON_RS03005, TON_0815, rlmD, xerA, TON_RS05170, sfsA, lplA, trm14, TON_RS08540, TON_RS08545, TON_RS08550, TON_RS08555, TON_RS08560, TON_RS08610, TON_RS09075, TON_RS09080, TON_RS02610
Mixed, incl. Protein lipoylation, and Type II secretion system GspF domain superfamily: TON_RS00090, TON_RS00095, TON_RS00295, lplB, TON_RS03005, TON_0815, rlmD, lplA, trm14, TON_RS08540, TON_RS08545, TON_RS08550, TON_RS08555, TON_RS08560, TON_RS08610, TON_RS09075, TON_RS09080, TON_RS02610
Mixed, incl. Type II secretion system GspF domain superfamily, and Type II/IV secretion system protein: TON_RS00295, TON_RS03005, rlmD, trm14, TON_RS08540, TON_RS08545, TON_RS08550, TON_RS08555, TON_RS08560, TON_RS09075, TON_RS09080
